L-histidine degradation into L-glutamate in Streptomyces alboniger

Class: Amino-acid degradation. Proteins placed by automatic annotation (unreviewed entries).

Sub-pathway: N-formimidoyl-L-glutamate from L-histidine
Step 1 of 3: histidine ammonia-lyase (EC 4.3.1.3). Genes: hutH (CP975_22125, A0A5J6HK70)
  L-histidine = trans-urocanate + NH4(+) [RHEA:21232]
Step 2 of 3: urocanate hydratase (EC 4.2.1.49). Genes: hutU (CP975_14075, A0A5J6HE15)
  4-imidazolone-5-propanoate = trans-urocanate + H2O [RHEA:13101]
Step 3 of 3: imidazolonepropionase (EC 3.5.2.7). Genes: hutI (CP975_14060, A0A5J6HMR6)
  4-imidazolone-5-propanoate + H2O = N-formimidoyl-L-glutamate [RHEA:23660]
